EMBL GEMs Nitriliruptor alkaliphilus DSM 45188: Coenzymes and prosthetic groups
Organism: Nitriliruptor alkaliphilus DSM 45188
4 reactions and 3 genes.
The model file names no subsystems; reactions are grouped by the subsystem or pathway that their identifiers have in BiGG, VMH, KEGG or MetaCyc, so a group may be only a fragment of its pathway.

- 5-amino-1-(5-phospho-D-ribosyl)imidazole + H2O => 4-Amino-5-hydroxymethyl-2-methylpyrimidine + Glycolaldehyde + 0.5 O2 + Phosphate in the cytosol. 4 amino 5 hydroxymethyl 2 methylpyrimidine synthetase, encoded by WP_083441566.1.
- 2 S-Adenosyl-L-methionine + Uroporphyrinogen III => 2 S-Adenosyl-L-homocysteine + 2 H+ + Dihydrosirohydrochlorin in the cytosol. Uroporphyrinogen methyltransferase (EC 2.1.1.107), encoded by WP_083441869.1.
- NAD+ + Dihydrosirohydrochlorin => H+ + NADH + Sirohydrochlorin in the cytosol. Sirohydrochlorin dehydrogenase  NAD (EC 1.3.1.76), no gene assigned.
- Fe2+ + Sirohydrochlorin => 2 H+ + Siroheme in the cytosol. Sirohydrochlorin ferrochetalase (EC 4.99.1.4), encoded by WP_052669842.1.

Genes: WP_083441566.1, WP_052669842.1, WP_083441869.1